Inositol phosphate metabolism in unclassified Oscillibacter (metagenomic species pangenome msp_0670)
Subsystem of Gut microbiome atlas model msp_0670, a genome-scale metabolic model of unclassified Oscillibacter (metagenomic species pangenome msp_0670). It holds 5 reactions.
The model file names no subsystems; reactions are grouped by the subsystem or pathway that their identifiers have in BiGG, VMH, KEGG or MetaCyc, so a group may be only a fragment of its pathway.

1. myo-Inositol 1-phosphate phosphahydrolase, EC 3.1.3.25
   H2O + Inositol 1-phosphate → Phosphate + H+ + L-Inositol  (cytosol)

2. myo-Inositol 4-phosphate phosphahydrolase, EC 3.1.3.25
   H2O + Inositol 4-phosphate → Phosphate + H+ + L-Inositol  (cytosol)

3. 2,4,6/3,5-Pentahydroxycyclohexanone hydro-lyase, EC 4.2.1.44
   2-Inosose → H2O + DKDI  (cytosol)

4. rxn12147, EC 3.7.1.-, 3.7.1.22
   H2O + DKDI → H+ + 5-Deoxy glucuronic acid  (cytosol)

5. rxn12146, EC 5.3.1.-
   5-Deoxy glucuronic acid ⇌ DKH  (cytosol)